MapMan bin: Protein translocation > endoplasmic reticulum > co-translational insertion system > SRP (signal recognition particle) complex
Species: Citrus clementina
Database: MapMan bin assignment (PLAZA 5.0)
Identifier: 23.3.1.1
Parent bin: Protein translocation > endoplasmic reticulum > co-translational insertion system
Child terms with annotated genes: Protein translocation > endoplasmic reticulum > co-translational insertion system > SRP (signal recognition particle) complex > component SRP19 (1); Protein translocation > endoplasmic reticulum > co-translational insertion system > SRP (signal recognition particle) complex > component SRP72 (1); Protein translocation > endoplasmic reticulum > co-translational insertion system > SRP (signal recognition particle) complex > component SRP9 (1); Protein translocation > endoplasmic reticulum > co-translational insertion system > SRP (signal recognition particle) complex > component SRP14 (1); Protein translocation > endoplasmic reticulum > co-translational insertion system > SRP (signal recognition particle) complex > component SRP54 (1); Protein translocation > endoplasmic reticulum > co-translational insertion system > SRP (signal recognition particle) complex > component SRP68 (1)

Protein translocation > endoplasmic reticulum > co-translational insertion system > SRP (signal recognition particle) complex > component SRP19 (1):
LOC18031379

Protein translocation > endoplasmic reticulum > co-translational insertion system > SRP (signal recognition particle) complex > component SRP72 (1):
- LOC18043763 (signal recognition particle subunit SRP72)

Protein translocation > endoplasmic reticulum > co-translational insertion system > SRP (signal recognition particle) complex > component SRP9 (1):
LOC18045860

Protein translocation > endoplasmic reticulum > co-translational insertion system > SRP (signal recognition particle) complex > component SRP14 (1):
LOC18048893

Protein translocation > endoplasmic reticulum > co-translational insertion system > SRP (signal recognition particle) complex > component SRP54 (1):
- LOC18036505 (signal recognition particle 54 kDa protein 2)

Protein translocation > endoplasmic reticulum > co-translational insertion system > SRP (signal recognition particle) complex > component SRP68 (1):
- LOC18044343 (signal recognition particle subunit SRP68)
